RNA processing > pre-mRNA splicing > spliceosome assembly and disassembly > RNA helicase activities > RNA helicase (Brr2)
Quercus lobata, MapMan bin assignment (PLAZA 5.0)

Identifier: 16.2.7.1.4
Parent bin: RNA processing > pre-mRNA splicing > spliceosome assembly and disassembly > RNA helicase activities

Genes assigned to this bin (3):
- QL10p019292
- QL10p013857
- LOC115984391 (DExH-box ATP-dependent RNA helicase DExH12-like)
